A KEGG organism pathway
Organism: Miniopterus natalensis (Natal long-fingered bat) (Eukaryotes > Animals > Mammals > Chiroptera)
The steps and any description are KEGG's general ones. This genome's genes are matched to them by orthology.

## Genes
- RBX1 (107531277): E3 ubiquitin-protein ligase RBX1 [K03868; EC 2.3.2.32]
- CUL4B (107537930): cullin-4B isoform X1 [K10609]
- CUL4A (107536950): cullin-4A isoform X1 [K10609]
- DDB1 (107527694): DNA damage-binding protein 1 isoform X1 [K10610]
- DDB2 (107530310): DNA damage-binding protein 2 [K10140]
- XPC (107534710): DNA repair protein complementing XP-C cells [K10838]
- RAD23A (107541513): UV excision repair protein RAD23 homolog A [K10839]
- RAD23B (107537666): UV excision repair protein RAD23 homolog B [K10839]
- CETN2 (107537960): centrin-2 isoform X1 [K10840]
- ERCC8 (107526320): DNA excision repair protein ERCC-8 isoform X1 [K10570]
- ERCC6 (107527959): DNA excision repair protein ERCC-6 [K10841]
- UVSSA (107524085): UV-stimulated scaffold protein A isoform X1 [K23720]
- POLR2A (107544585): DNA-directed RNA polymerase II subunit RPB1 [K03006; EC 2.7.7.6]
- POLR2B (107532998): DNA-directed RNA polymerase II subunit RPB2 [K03010; EC 2.7.7.6]
- POLR2C (107532238): DNA-directed RNA polymerase II subunit RPB3 [K03011]
- POLR2D (107528577): DNA-directed RNA polymerase II subunit RPB4 [K03012]
- POLR2E (107534567): DNA-directed RNA polymerases I, II, and III subunit RPABC1 [K03013]
- POLR2F (107544596): DNA-directed RNA polymerases I, II, and III subunit RPABC2 [K03014]
- POLR2G (107539773): DNA-directed RNA polymerase II subunit RPB7 [K03015]
- POLR2H (107543117): DNA-directed RNA polymerases I, II, and III subunit RPABC3 isoform X1 [K03016]
- POLR2I (107543447): DNA-directed RNA polymerase II subunit RPB9 [K03017]
- POLR2K (107526135): DNA-directed RNA polymerases I, II, and III subunit RPABC4 isoform X1 [K03009]
- POLR2J (107526523): DNA-directed RNA polymerase II subunit RPB11-a [K03008]
- POLR2M (107533748): protein GRINL1A [K21987]
- CDK7 (107537795): cyclin-dependent kinase 7 isoform X1 [K02202; EC 2.7.11.22, 2.7.11.23]
- MNAT1 (107525919): CDK-activating kinase assembly factor MAT1 [K10842]
- CCNH (107535024): cyclin-H isoform X1 [K06634]
- ERCC3 (107528568): TFIIH basal transcription factor complex helicase XPB subunit [K10843; EC 5.6.2.4]
- ERCC2 (107536752): TFIIH basal transcription factor complex helicase XPD subunit [K10844; EC 5.6.2.3]
- GTF2H5 (107527831): general transcription factor IIH subunit 5 [K10845]
- GTF2H1 (107542194): general transcription factor IIH subunit 1 [K03141]
- GTF2H2 (107537796): general transcription factor IIH subunit 2 [K03142]
- GTF2H3 (107529689): general transcription factor IIH subunit 3 [K03143]
- GTF2H4 (107538527): general transcription factor IIH subunit 4 [K03144]
- ERCC5 (107530187): DNA repair protein complementing XP-G cells isoform X1 [K10846]
- XPA (107544940): DNA repair protein complementing XP-A cells isoform X1 [K10847]
- RPA1 (107535619): replication protein A 70 kDa DNA-binding subunit [K07466]
- RPA2 (107540138): replication protein A 32 kDa subunit isoform X1 [K10739]
- RPA3 (107541662): replication protein A 14 kDa subunit [K10740]
- RPA4 (107540139): replication protein A 30 kDa subunit [K10741]
- ERCC4 (107524346): DNA repair endonuclease XPF [K10848; EC 3.1.-.-]
- ERCC1 (107536775): DNA excision repair protein ERCC-1 [K10849]
- POLD1 (107531866): DNA polymerase delta catalytic subunit [K02327; EC 2.7.7.7]
- POLD2 (107542072): DNA polymerase delta subunit 2 [K02328]
- POLD3 (107533672): DNA polymerase delta subunit 3 isoform X1 [K03504]
- POLD4 (107537429): DNA polymerase delta subunit 4 [K03505]
- POLE (107529675): DNA polymerase epsilon catalytic subunit A isoform X1 [K02324; EC 2.7.7.7]
- POLE2 (107537511): DNA polymerase epsilon subunit 2 [K02325; EC 2.7.7.7]
- POLE3 (107535583): DNA polymerase epsilon subunit 3 [K02326; EC 2.7.7.7]
- PCNA (107536383): proliferating cell nuclear antigen [K04802]
- RFC1 (107532207): replication factor C subunit 1 isoform X1 [K10754]
- RFC2 (107526544): replication factor C subunit 2 [K10755]
- RFC4 (107527308): replication factor C subunit 4 [K10755]
- RFC3 (107541339): replication factor C subunit 3 [K10756]
- RFC5 (107528518): replication factor C subunit 5 [K10756]
- LIG1 (107540056): DNA ligase 1 isoform X1 [K10747; EC 6.5.1.1, 6.5.1.6, 6.5.1.7]

This pathway is Nucleotide excision repair - Miniopterus natalensis (Natal long-fingered bat).
KEGG pathway mna03420
Class: Genetic Information Processing > Replication and repair

Nucleotide excision repair (NER) is a mechanism to recognize and repair bulky DNA damage caused by compounds, environmental carcinogens, and exposure to UV-light. In humans hereditary defects in the NER pathway are linked to at least three diseases: xeroderma pigmentosum (XP), Cockayne syndrome (CS), and trichothiodystrophy (TTD). The repair of damaged DNA involves at least 30 polypeptides within two different sub-pathways of NER known as transcription-coupled repair (TCR-NER) and global genome repair (GGR-NER). TCR refers to the expedited repair of lesions located in the actively transcribed strand of genes by RNA polymerase II (RNAP II). In GGR-NER the first step of damage recognition involves XPC-hHR23B complex together with XPE complex (in prokaryotes, uvrAB complex). The following steps of GGR-NER and TCR-NER are similar.

## Related pathways
- RNA polymerase; Ubiquitin mediated proteolysis
